One subsystem of Path2Models BMID000000142377, a genome-scale metabolic model of Encephalitozoon intestinalis (strain ATCC 50506): 21 reactions and 21 genes.
The model assigns no subsystems; reactions are grouped by the KEGG pathway of their KEGG reaction, so a group may be only a fragment of its pathway. Arrows are two-way because the pipeline did not curate directions.

1. L-glutamate:tRNA(Glu) ligase (AMP-forming), EC 6.1.1.17, 6.1.1.24
   ATP + L-glutamate + tRNA(Glu) <-> diphosphate(3-) + AMP + L-glutamyl-tRNA(Glu)  (intracellular)
   Genes: Eint_021170
   KEGG R05578

2. L-Isoleucine:tRNA(Ile) ligase (AMP-forming), EC 6.1.1.5
   H(+) + diphosphate(3-) + AMP + L-isoleucyl-tRNA(Ile) <-> L-isoleucine zwitterion + ATP + tRNA(Ile)  (intracellular)
   Genes: Eint_110980
   KEGG R03656

3. L-Asparagine:tRNA(Asn) ligase (AMP-forming), EC 6.1.1.22
   H(+) + diphosphate(3-) + AMP + Asn-tRNA(Asn) <-> L-asparagine zwitterion + ATP + tRNA(Asn)  (intracellular)
   Genes: Eint_091690
   KEGG R03648

4. L-Histidine:tRNA(His) ligase (AMP-forming), EC 6.1.1.21
   H(+) + diphosphate(3-) + AMP + L-histidyl-tRNA(His) <-> L-histidine zwitterion + ATP + tRNA(His)  (intracellular)
   Genes: Eint_060540
   KEGG R03655

5. L-Phenylalanine:tRNA(Ala) ligase (AMP-forming), EC 6.1.1.20
   H(+) + diphosphate(3-) + AMP + L-phenylalanyl-tRNA(Phe) <-> ATP + tRNA(Phe) + L-phenylalanine  (intracellular)
   Genes: Eint_040850 or Eint_071630
   KEGG R03660

6. L-Arginine:tRNA(Arg) ligase (AMP-forming), EC 6.1.1.19
   2 H(+) + diphosphate(3-) + AMP + Arg-tRNA(Arg) <-> ATP + L-argininium(1+) + tRNA(Arg)  (intracellular)
   Genes: Eint_080480
   KEGG R03646

7. L-Glutamine:tRNA(Gln) ligase (AMP-forming), EC 6.1.1.18
   H(+) + diphosphate(3-) + AMP + Gln-tRNA(Gln) <-> ATP + L-glutamine zwitterion + tRNA(Gln)  (intracellular)
   Genes: Eint_101410
   KEGG R03652

8. L-Cysteine:tRNA(Cys) ligase (AMP-forming), EC 6.1.1.16
   H(+) + ATP + L-cysteine zwitterion + tRNA(Cys) <-> diphosphate(3-) + AMP + L-cysteinyl-tRNA(Cys)  (intracellular)
   Genes: Eint_080410
   KEGG R03650

9. glycine:tRNA(Gly) ligase (AMP-forming), EC 6.1.1.14
   H(+) + diphosphate(3-) + AMP + glycyl-tRNA(Gly) <-> glycine + ATP + tRNA(Gly)  (intracellular)
   Genes: Eint_101760
   KEGG R03654

10. L-Aspartate:tRNA(Asp) ligase (AMP-forming), EC 6.1.1.12, 6.1.1.23
   ATP + L-aspartate(1-) + tRNA(Asp) <-> diphosphate(3-) + AMP + L-aspartyl-tRNA(Asn)  (intracellular)
   Genes: Eint_060710
   KEGG R05577

11. L-Serine:tRNA(Ser) ligase (AMP-forming), EC 6.1.1.11
   H(+) + diphosphate(3-) + AMP + L-seryl-tRNA(Ser) <-> ATP + L-serine + tRNA(Ser)  (intracellular)
   Genes: Eint_040700
   KEGG R03662

12. L-serine:tRNASec ligase (AMP-forming), EC 6.1.1.11
   H(+) + ATP + L-serine + tRNA(Sec) <-> diphosphate(3-) + AMP + L-seryl-tRNA(Sec)  (intracellular)
   Genes: Eint_040700
   KEGG R08218

13. L-Methionine:tRNAMet ligase (AMP-forming), EC 6.1.1.10
   H(+) + diphosphate(3-) + AMP + Met-tRNA(Met) <-> ATP + L-methionine zwitterion + tRNA(Met)  (intracellular)
   Genes: Eint_110760
   KEGG R03659

14. L-Valine:tRNAVal ligase (AMP-forming), EC 6.1.1.9
   H(+) + diphosphate(3-) + AMP + L-valyl-tRNA(Val) <-> L-valine zwitterion + ATP + tRNA(Val)  (intracellular)
   Genes: Eint_041120
   KEGG R03665

15. L-Alanine:tRNA(Ala) ligase (AMP-forming), EC 6.1.1.7
   H(+) + diphosphate(3-) + AMP + Ala-tRNA(Ala) <-> ATP + L-alanine zwitterion + tRNA(Ala)  (intracellular)
   Genes: Eint_021460
   KEGG R03038

16. L-Lysine:tRNALys ligase (AMP-forming), EC 6.1.1.6
   H(+) + ATP + L-lysinium(1+) + MNXM95609 <-> diphosphate(3-) + AMP + L-lysyl-tRNA(Lys)  (intracellular)
   Genes: Eint_040530
   KEGG R03658

17. L-Leucine:tRNA(Leu) ligase (AMP-forming), EC 6.1.1.4
   H(+) + diphosphate(3-) + AMP + Leu-tRNA(Leu) <-> L-leucine zwitterion + ATP + tRNA(Leu)  (intracellular)
   Genes: Eint_060180
   KEGG R03657

18. L-Threonine:tRNA(Thr) ligase (AMP-forming), EC 6.1.1.3
   H(+) + diphosphate(3-) + AMP + L-threonyl-tRNA(Thr) <-> L-threonine zwitterion + ATP + tRNA(Thr)  (intracellular)
   Genes: Eint_071540
   KEGG R03663

19. L-Tryptophan -tRNA(Trp) ligase (AMP-forming), EC 6.1.1.2
   H(+) + diphosphate(3-) + AMP + L-tryptophyl-tRNA(Trp) <-> ATP + tRNA(Trp) + L-tryptophan zwitterion  (intracellular)
   Genes: Eint_110380
   KEGG R03664

20. L-Tyrosine:tRNA(Tyr) ligase (AMP-forming), EC 6.1.1.1
   H(+) + diphosphate(3-) + AMP + L-tyrosyl-tRNA(Tyr) <-> ATP + L-tyrosine zwitterion + tRNA(Tyr)  (intracellular)
   Genes: Eint_051160
   KEGG R02918

21. L-proline:tRNA(Pro) ligase (AMP-forming), EC 6.1.1.15
   H(+) + diphosphate(3-) + AMP + L-prolyl-tRNA(Pro) <-> L-proline + ATP + tRNA(Pro)  (intracellular)
   Genes: Eint_021320
   KEGG R03661

Genes: Eint_021170, Eint_110980, Eint_091690, Eint_060540, Eint_040850, Eint_071630, Eint_080480, Eint_101410, Eint_080410, Eint_101760, Eint_060710, Eint_040700, Eint_110760, Eint_041120, Eint_021460, Eint_040530, Eint_060180, Eint_071540, Eint_110380, Eint_051160, Eint_021320

Subsystem: Aminoacyl-tRNA biosynthesis